# Coenzyme metabolism > tetrapyrrol biosynthesis > protoporphyrin IX formation > uroporphyrinogen III decarboxylase

Organism: Lolium perenne
Source: MapMan bin assignment (PLAZA 5.0)

Genes assigned to this bin (2):
- V3.Lp_chr3_0G13314
- V3.Lp_chr4_0G20874

Identifier: 7.12.4.1
Parent bin: Coenzyme metabolism > tetrapyrrol biosynthesis > protoporphyrin IX formation
